Organism: Natronorubrum sulfidifaciens JCM 14089. Proteins placed by automatic annotation (unreviewed entries).

Member: deoxyhypusine synthase (EC 2.5.1.46). Genes: dys (C495_12774, L9W2J6)
  [eIF5A protein]-L-lysine + spermidine = [eIF5A protein]-deoxyhypusine + propane-1,3-diamine [RHEA:33299]

Pathway: eIF5A hypusination (protein modification) in Natronorubrum sulfidifaciens JCM 14089.
